Organism: Lampropedia puyangensis. Proteins placed by automatic annotation (unreviewed entries).

Member: lipid IVA 3-deoxy-D-manno-octulosonic acid transferase (EC 2.4.99.12). Genes: E9531_07160 (A0A4V4GRU0)
  lipid IVA (E. coli) + CMP-3-deoxy-beta-D-manno-octulosonate = alpha-Kdo-(2->6)-lipid IVA (E. coli) + CMP + H(+) [RHEA:28066]

Pathway: LPS core biosynthesis (bacterial outer membrane biogenesis) in Lampropedia puyangensis.
